Mureine biosynthesis in Croceicoccus marinus E4A9

Genome GCF_001661675.2 (Alphaproteobacteria); 11 of 11 orthologous groups present.

- MurA, UDP-N-acetylglucosamine enolpyruvyl transferase (COG0766; EC 2.5.1.7): A9D14_RS11990 (WP_066846754.1, 427 aa)
  phosphoenolpyruvate + UDP-N-acetyl-alpha-D-glucosamine = UDP-N-acetyl-3-O-(1-carboxyvinyl)-alpha-D-glucosamine + phosphate
- MurB, UDP-N-acetylmuramate dehydrogenase (COG0812; 1.3.1.98): A9D14_RS10370 (WP_083988040.1, 322 aa)
  UDP-N-acetyl-alpha-D-muramate + NADP(+) = UDP-N-acetyl-3-O-(1-carboxyvinyl)-alpha-D-glucosamine + NADPH + H(+)
- MurC, UDP-N-acetylmuramate-alanine ligase (COG0773; EC 6.3.2.8): A9D14_RS10175 (WP_066845965.1, 474 aa), A9D14_RS10375 (WP_066848885.1, 456 aa)
  UDP-N-acetyl-alpha-D-muramate + L-alanine + ATP = UDP-N-acetyl-alpha-D-muramoyl-L-alanine + ADP + phosphate + H(+)
- MurD, UDP-N-acetylmuramoylalanine-D-glutamate ligase (COG0771; EC 6.3.2.9): A9D14_RS10390 (WP_066846075.1, 465 aa)
  UDP-N-acetyl-alpha-D-muramoyl-L-alanine + D-glutamate + ATP = UDP-N-acetyl-alpha-D-muramoyl-L-alanyl-D-glutamate + ADP + phosphate + H(+)
- MurE, UDP-N-acetylmuramyl tripeptide synthase (COG0769; EC 6.3.2.13): A9D14_RS10405 (WP_066846088.1, 505 aa)
  UDP-N-acetyl-alpha-D-muramoyl-L-alanyl-D-glutamate + meso-2,6-diaminopimelate + ATP = UDP-N-acetyl-alpha-D-muramoyl-L-alanyl-gamma-D-glutamyl-meso-2,6-diaminopimelate + ADP + phosphate + H(+)
- MurF, UDP-N-acetylmuramyl pentapeptide synthase (COG0770; EC 6.3.2.10): A9D14_RS07540 (WP_083987772.1, 535 aa), A9D14_RS10400 (WP_066846085.1, 340 aa)
  UDP-N-acetyl-alpha-D-muramoyl-L-alanyl-gamma-D-glutamyl-L-lysine + D-alanyl-D-alanine + ATP = UDP-N-acetyl-alpha-D-muramoyl-L-alanyl-gamma-D-glutamyl-L-lysyl-D-alanyl-D-alanine + ADP + phosphate + H(+)
- Rfe, UDP-N-acetylmuramyl pentapeptide phosphotransferase/UDP-N-acetylglucosamine-1-phosphate transferase (COG0472; EC 2.7.8.13): A9D14_RS10395 (WP_066846078.1, 353 aa)
  UDP-N-acetyl-alpha-D-muramoyl-L-alanyl-gamma-D-glutamyl-L-lysyl-D-alanyl-D-alanine + di-trans,octa-cis-undecaprenyl phosphate = Mur2Ac(oyl-L-Ala-gamma-D-Glu-L-Lys-D-Ala-D-Ala)-di-trans,octa-cis-undecaprenyl diphosphate + UMP
- MurG, UDP-N-acetylglucosamine:LPS N-acetylglucosamine transferase (COG0707; EC 2.4.1.227): A9D14_RS10380 (WP_066846069.1, 403 aa)
  Mur2Ac(oyl-L-Ala-gamma-D-Glu-L-Lys-D-Ala-D-Ala)-di-trans,octa-cis-undecaprenyl diphosphate + UDP-N-acetyl-alpha-D-glucosamine = beta-D-GlcNAc-(1->4)-Mur2Ac(oyl-L-Ala-gamma-D-Glu-L-Lys-D-Ala-D-Ala)-di-trans,octa-cis-undecaprenyl diphosphate + UDP + H(+)
- MurI, Glutamate racemase (COG0796; EC 5.1.1.3): A9D14_RS02300 (WP_066842612.1, 271 aa)
  L-glutamate = D-glutamate
- DdlA, D-alanine-D-alanine ligase (COG1181; EC 6.3.2.4): A9D14_RS07530 (WP_066844800.1, 389 aa)
  2 D-alanine + ATP = D-alanyl-D-alanine + ADP + phosphate + H(+)
- Alr, Alanine racemase (COG0787; EC 5.1.1.1): A9D14_RS07635 (WP_066844862.1, 355 aa)
  L-alanine = D-alanine
